D-glucarate degradation in Pseudomonas palleroniana

Class: Carbohydrate acid metabolism. Proteins placed by automatic annotation (unreviewed entries).

Sub-pathway: 2,5-dioxopentanoate from D-glucarate
Step 1 of 2: glucarate dehydratase (EC 4.2.1.40). Genes: gudD (C9383_03320, A0A1H5N7F5)
  D-glucarate = 5-dehydro-4-deoxy-D-glucarate + H2O [RHEA:14573]
Step 2 of 2: 5-dehydro-4-deoxyglucarate dehydratase (EC 4.2.1.41). Genes: kdgD (C9383_10440, A0A1H5ILD9)
  5-dehydro-4-deoxy-D-glucarate + H(+) = 2,5-dioxopentanoate + CO2 + H2O [RHEA:24608]
